Organism: Oriolus oriolus. Proteins placed by automatic annotation (unreviewed entries).

Member: N-acylneuraminate cytidylyltransferase (EC 2.7.7.43). Genes: Cmas (ORIORI_R00933, A0A7L1PBC3)
  an N-acylneuraminate + CTP = a CMP-N-acyl-beta-neuraminate + diphosphate [RHEA:11344]

Pathway: N-acetylneuraminate metabolism (amino-sugar metabolism) in Oriolus oriolus.
